One subsystem of EMBL GEMs Gorillibacterium massiliense G5, a genome-scale metabolic model of Gorillibacterium massiliense G5: 99 reactions and 56 genes.
The model file names no subsystems; reactions are grouped by the subsystem or pathway that their identifiers have in BiGG, VMH, KEGG or MetaCyc, so a group may be only a fragment of its pathway.

- 2',3'-Cyclic UMP + H2O → 3'-UMP + H+ in the periplasm. 2',3'-cyclic-nucleotide phosphodiesterase (UMP) (periplasm) (EC 3.1.4.16), encoded by WP_052339570.1.
- 3'-UMP + H2O → Phosphate + Uridine in the periplasm. 3'-nucleotidase (UMP) (periplasm) (EC 3.1.3.6), encoded by WP_052339570.1.
- 2',3'-Cyclic CMP + H2O → 3'-cmp + H+ in the periplasm. 2',3'-cyclic-nucleotide phosphodiesterase (CMP) (periplasm) (EC 3.1.4.16), encoded by WP_052339570.1.
- 3'-cmp + H2O → Cytidine + Phosphate in the periplasm. 3'-nucleotidase (CMP) (periplasm) (EC 3.1.3.6), encoded by WP_052339570.1.
- 2',3'-Cyclic AMP + H2O → 3'-AMP + H+ in the periplasm. 2',3'-cyclic-nucleotide phosphodiesterase (AMP) (periplasm) (EC 3.1.4.16), encoded by WP_052339570.1.
- 3'-AMP + H2O → Adenosine + Phosphate in the periplasm. 3'-nucleotidase (AMP) (periplasm) (EC 3.1.3.6), encoded by WP_052339570.1.
- 2',3'-Cyclic GMP + H2O → 3'-GMP + H+ in the periplasm. 2',3'-cyclic-nucleotide phosphodiesterase (GMP) (periplasm) (EC 3.1.4.16), encoded by WP_052339570.1.
- 3'-GMP + H2O → Guanosine + Phosphate in the periplasm. 3'-nucleotidase (GMP) (periplasm) (EC 3.1.3.6), encoded by WP_052339570.1.
- AMP + ATP ⇌ 2 ADP in the cytosol. Adenylate kinase (EC 2.7.4.3), encoded by WP_040953104.1.
- ATP + H+ + H2O → ITP + Ammonium in the cytosol. ATP amine hydrolysis (spontaneous) (EC 3.5.4.18), spontaneous (no gene).
- H2O + ITP → H+ + IDP + Phosphate in the cytosol. Nucleoside-triphosphatase (ITP) (EC 3.6.1.5), encoded by WP_040948599.1.
- H2O + ITP → H+ + IMP + Diphosphate in the cytosol. Nucleoside triphosphate pyrophosphorylase (itp) (EC 3.6.1.8), encoded by WP_040953046.1 or WP_052339451.1.
- H2O + IMP → Inosine + Phosphate in the cytosol. 5'-nucleotidase (IMP) (EC 3.1.3.5), encoded by WP_052339644.1 or WP_052340020.1.
- H2O + Inosine → Hypoxanthine + D-Ribose in the cytosol. Inosine hydrolase (EC 3.2.2.8), encoded by WP_040949794.1.
- H2O + Hypoxanthine + NAD+ → H+ + NADH + Xanthine in the cytosol. Hypoxanthine dehydrogenase (EC 1.17.1.4), encoded by WP_040949061.1 or WP_040949066.1 or WP_052339267.1 or WP_081756697.1.
- Phosphate + Xanthosine ⇌ Alpha-D-Ribose 1-phosphate + Xanthine in the cytosol. Purine-nucleoside phosphorylase (Xanthosine) (EC 2.4.2.1), encoded by WP_040949525.1 or WP_040951272.1.
- Adenosine + Phosphate ⇌ Adenine + Alpha-D-Ribose 1-phosphate in the cytosol. Purine-nucleoside phosphorylase (Adenosine) (EC 2.4.2.1), encoded by WP_040949525.1 or WP_040951272.1.
- Adenine + H+ + H2O → Hypoxanthine + Ammonium in the cytosol. Adenine deaminase (EC 3.5.4.2), encoded by WP_052339219.1.
- Hypoxanthine + 5-Phospho-alpha-D-ribose 1-diphosphate → IMP + Diphosphate in the cytosol. Hypoxanthine phosphoribosyltransferase (Hypoxanthine) (EC 2.4.2.8), encoded by WP_040953062.1.
- Inosine + Phosphate ⇌ Hypoxanthine + Alpha-D-Ribose 1-phosphate in the cytosol. Purine-nucleoside phosphorylase (Inosine) (EC 2.4.2.15), encoded by WP_040949525.1 or WP_040951272.1.
- Deoxyinosine + Phosphate ⇌ 2-Deoxy-D-ribose 1-phosphate + Hypoxanthine in the cytosol. Purine-nucleoside phosphorylase (Deoxyinosine) (EC 2.4.2.4), encoded by WP_040949525.1 or WP_040951272.1.
- Deoxyuridine + Phosphate ⇌ 2-Deoxy-D-ribose 1-phosphate + Uracil in the cytosol. Deoxyuridine phosphorylase (EC 2.4.2.4), encoded by WP_040951270.1.
- Deoxyadenosine + Phosphate ⇌ 2-Deoxy-D-ribose 1-phosphate + Adenine in the cytosol. Purine-nucleoside phosphorylase (Deoxyadenosine) (EC 2.4.2.1), encoded by WP_040949525.1 or WP_040951272.1.
- Deoxyguanosine + Phosphate ⇌ 2-Deoxy-D-ribose 1-phosphate + Guanine in the cytosol. Purine-nucleoside phosphorylase (Deoxyguanosine) (EC 2.4.2.4), encoded by WP_040949525.1 or WP_040951272.1.
- Phosphate + Thymidine ⇌ 2-Deoxy-D-ribose 1-phosphate + Thymine in the cytosol. Thymidine phosphorylase (EC 2.4.2.4), encoded by WP_040951270.1.
- Guanine + H+ + H2O → Ammonium + Xanthine in the cytosol. Guanine deaminase (EC 3.5.4.3), encoded by WP_052339262.1.
- H2O + NAD+ + Xanthine → H+ + NADH + Urate in the cytosol. Xanthine dehydrogenase (EC 1.17.1.4), encoded by WP_040949061.1 or WP_040949066.1 or WP_052339267.1 or WP_081756697.1.
- 5-Phospho-alpha-D-ribose 1-diphosphate + Xanthine → Diphosphate + Xanthosine 5'-phosphate in the cytosol. Xanthine phosphoribosyltransferase (EC 2.4.2.8), encoded by WP_040951561.1.
- H2O + Xanthosine 5'-phosphate → Phosphate + Xanthosine in the cytosol. 5'-nucleotidase (XMP) (EC 3.1.3.5), encoded by WP_052339570.1 or WP_052339644.1 or WP_052340020.1.
- H2O + Xanthosine → D-Ribose + Xanthine in the cytosol. Xanthosine hydrolase (EC 3.2.2.1), encoded by WP_040949794.1.
- Guanine + 5-Phospho-alpha-D-ribose 1-diphosphate → GMP + Diphosphate in the cytosol. Guanine phosphoribosyltransferase (EC 2.4.2.8), encoded by WP_040950066.1 or WP_040953062.1.
- GMP + H2O → Guanosine + Phosphate in the cytosol. 5'-nucleotidase (GMP) (EC 3.1.3.5), encoded by WP_052339570.1 or WP_052340020.1.
- Guanosine + Phosphate ⇌ Guanine + Alpha-D-Ribose 1-phosphate in the cytosol. Purine-nucleoside phosphorylase (Guanosine) (EC 2.4.2.15), encoded by WP_040949525.1 or WP_040951272.1.
- Phosphate + Uridine ⇌ Alpha-D-Ribose 1-phosphate + Uracil in the cytosol. Pyrimidine-nucleoside phosphorylase (uracil) (EC 2.4.2.3), encoded by WP_040951270.1.
- 5-Phospho-alpha-D-ribose 1-diphosphate + Uracil → Diphosphate + UMP in the cytosol. Uracil phosphoribosyltransferase (EC 2.4.2.9), encoded by WP_040948465.1 or WP_040952302.1.
- H2O + UMP → Phosphate + Uridine in the cytosol. 5'-nucleotidase (UMP) (EC 3.1.3.5), encoded by WP_040949247.1 or WP_040952038.1 or WP_052339570.1 or WP_052339644.1 or WP_052340020.1.
- ATP + Uridine → ADP + H+ + UMP in the cytosol. Uridine kinase  ATPUridine (EC 2.7.1.48), encoded by WP_040952107.1.
- ATP + UMP ⇌ ADP + UDP in the cytosol. UMP kinase (EC 2.7.4.4), encoded by WP_040948703.1 or WP_040950371.1 or WP_040951214.1.
- GTP + Uridine → GDP + H+ + UMP in the cytosol. Uridine kinase (GTP:Uridine) (EC 2.7.1.48), encoded by WP_040952107.1.
- Adenine + 5-Phospho-alpha-D-ribose 1-diphosphate → AMP + Diphosphate in the cytosol. Adenine phosphoribosyltransferase (EC 2.4.2.8), encoded by WP_040950066.1.
- Cytosine + H+ + H2O → Ammonium + Uracil in the cytosol. Cytosine deaminase (EC 3.5.4.1), encoded by WP_040952264.1.
- ATP + CMP ⇌ ADP + CDP in the cytosol. Cytidylate kinase (CMP) (EC 2.7.4.25), encoded by WP_040951214.1.
- ATP + CDP ⇌ ADP + CTP in the cytosol. Nucleoside-diphosphate kinase (ATP:CDP) (EC 2.7.4.6), encoded by WP_040951187.1.
- CTP + H2O → CDP + H+ + Phosphate in the cytosol. Nucleoside-triphosphatase (CTP) (EC 3.6.1.5), encoded by WP_040948599.1.
- CDP + Reduced thioredoxin → DCDP + H2O + Oxidized thioredoxin in the cytosol. Ribonucleoside-diphosphate reductase (CDP) (EC 1.17.4.1), encoded by WP_040951538.1 or WP_040952973.1.
- ATP + DCMP ⇌ ADP + DCDP in the cytosol. Cytidylate kinase (dCMP) (EC 2.7.4.25), encoded by WP_040951214.1.
- ATP + DCDP ⇌ ADP + DCTP in the cytosol. Nucleoside-diphosphate kinase (ATP:dCDP) (EC 2.7.4.6), encoded by WP_040951187.1.
- DCTP + H2O → DCMP + H+ + Diphosphate in the cytosol. Nucleoside triphosphate pyrophosphorylase (dctp) (EC 3.6.1.65), encoded by WP_040953046.1.
- DCMP + H2O → Deoxycytidine + Phosphate in the cytosol. 5'-nucleotidase (dCMP) (EC 3.1.3.89), encoded by WP_040952624.1 or WP_052339570.1 or WP_052339644.1.
- Deoxycytidine + H+ + H2O → Deoxyuridine + Ammonium in the cytosol. Deoxycytidine deaminase (EC 3.5.4.5), encoded by WP_052339145.1.
- ATP + Deoxyuridine → ADP + DUMP + H+ in the cytosol. Deoxyuridine kinase (ATP:Deoxyuridine) (EC 2.7.1.21), encoded by WP_052339356.1.
- DUMP + H2O → Deoxyuridine + Phosphate in the cytosol. 5'-nucleotidase (dUMP) (EC 3.1.3.89), encoded by WP_040949247.1 or WP_040952038.1 or WP_040952624.1 or WP_052339570.1 or WP_052339644.1.
- DUMP + 5,10-Methylenetetrahydrofolate → 7,8-Dihydrofolate + DTMP in the cytosol. Thymidylate synthase (EC 2.1.1.45), encoded by WP_040950424.1.
- ATP + DTMP ⇌ ADP + DTDP in the cytosol. DTMP kinase (EC 2.7.4.9), encoded by WP_081756888.1.
- ATP + DTDP ⇌ ADP + DTTP in the cytosol. Nucleoside-diphosphate kinase (ATP:dTDP) (EC 2.7.4.6), encoded by WP_040951187.1.
- DTTP + H2O → DTMP + H+ + Diphosphate in the cytosol. Nucleoside triphosphate pyrophosphorylase (dttp) (EC 3.6.1.19), encoded by WP_040953046.1.
- DTMP + H2O → Phosphate + Thymidine in the cytosol. 5'-nucleotidase (dTMP) (EC 3.1.3.89), encoded by WP_040949247.1 or WP_040952038.1 or WP_040952624.1 or WP_052339570.1 or WP_052339644.1.
- ATP + Thymidine → ADP + DTMP + H+ in the cytosol. Thymidine kinase (ATP:thymidine) (EC 2.7.1.21), encoded by WP_052339356.1.
- ATP + DUMP ⇌ ADP + DUDP in the cytosol. Uridylate kinase (dUMP) (EC 2.7.4.9), encoded by WP_040948703.1 or WP_040950371.1 or WP_040951214.1.
- ATP + DUDP ⇌ ADP + DUTP in the cytosol. Nucleoside-diphosphate kinase (ATP:dUDP) (EC 2.7.4.6), encoded by WP_040951187.1.
- DUTP + H2O → DUMP + H+ + Diphosphate in the cytosol. DUTP diphosphatase (EC 3.6.1.23), encoded by WP_040948726.1.
- CTP + H2O → CMP + H+ + Diphosphate in the cytosol. Nucleoside triphosphate pyrophosphorylase (ctp) (EC 3.6.1.8), encoded by WP_040953046.1.
- CTP + Reduced thioredoxin → DCTP + H2O + Oxidized thioredoxin in the cytosol. Ribonucleoside triphosphate reductase  CTP (EC 1.17.4.2), encoded by WP_040949132.1 or WP_040951784.1.
- 2 GTP → 2 Diphosphate + Cyclic diguanosine monophosphate in the cytosol. Diguanylate cyclase, encoded by WP_040948803.1 or WP_040948844.1 or WP_040948958.1 or WP_040952893.1 or WP_052339142.1 or WP_052339171.1 or WP_052339199.1 or WP_052339412.1 or WP_052339826.1 or WP_052339866.1 or WP_081756892.1.
- GTP + H+ + H2O → Ammonium + XTP in the cytosol. GTP amine hydrolysis (spontaneous), spontaneous (no gene).
- H2O + XTP → H+ + Diphosphate + Xanthosine 5'-phosphate in the cytosol. Nucleoside triphosphate pyrophosphorylase (xtp) (EC 3.6.1.66), encoded by WP_052339451.1.
- H2O + 5-Phosphoguanylyl(3->5)guanosine → 2 GMP + H+ in the cytosol. Linear diguanylate phosphodiesterase, no gene assigned.
- ATP + GDP ⇌ ADP + GTP in the cytosol. Nucleoside-diphosphate kinase (ATP:GDP) (EC 2.7.4.6), encoded by WP_040951187.1.
- ATP + UDP ⇌ ADP + UTP in the cytosol. Nucleoside-diphosphate kinase (ATP:UDP) (EC 2.7.4.6), encoded by WP_040951187.1.
- H2O + UTP → H+ + Diphosphate + UMP in the cytosol. Nucleoside triphosphate pyrophosphorylase (utp) (EC 3.6.1.8), encoded by WP_040953046.1.
- Reduced thioredoxin + UTP → DUTP + H2O + Oxidized thioredoxin in the cytosol. Ribonucleoside triphosphate reductase  UTP (EC 1.17.4.2), encoded by WP_040949132.1 or WP_040951784.1.
- ATP + H+ + Nicotinate D-ribonucleotide ⇌ Deamino-NAD+ + Diphosphate in the cytosol. Nicotinate-nucleotide adenylyltransferase (EC 2.7.7.18), encoded by WP_040948301.1.
- CMP + H2O → Cytidine + Phosphate in the cytosol. 5'-nucleotidase (CMP) (EC 3.1.3.91), encoded by WP_052339570.1 or WP_052339644.1 or WP_052340020.1.
- Cytidine + H+ + H2O → Ammonium + Uridine in the cytosol. Cytidine deaminase (EC 3.5.4.5), encoded by WP_052339145.1.
- ATP + Cytidine → ADP + CMP + H+ in the cytosol. ATP:cytidine 5'-phosphotransferase (EC 2.7.1.48), encoded by WP_040952107.1.
- Cytidine + GTP → CMP + GDP + H+ in the cytosol. Cytidine kinase (GTP) (EC 2.7.1.48), encoded by WP_040952107.1.
- AMP + H2O → Adenosine + Phosphate in the cytosol. 5'-nucleotidase (AMP) (EC 3.1.3.5), encoded by WP_052339570.1 or WP_052339644.1 or WP_052340020.1.
- Adenosine + H+ + H2O → Inosine + Ammonium in the cytosol. Adenosine deaminase (EC 3.5.4.4), encoded by WP_040951405.1 or WP_040951789.1.
- GTP + H2O → GDP + H+ + Phosphate in the cytosol. Nucleoside-triphosphatase (GTP) (EC 3.6.5.6), encoded by WP_040948599.1.
- GTP + H2O → GMP + H+ + Diphosphate in the cytosol. Nucleoside triphosphate pyrophosphorylase (gtp) (EC 3.6.1.8), encoded by WP_040953046.1.
- ATP + H2O → AMP + H+ + Diphosphate in the cytosol. Nucleoside triphosphate pyrophosphorylase (atp) (EC 3.6.1.8), encoded by WP_040953046.1.
- CAMP + H2O → AMP + H+ in the cytosol. 3',5'-cyclic-nucleotide phosphodiesterase (EC 3.1.4.53), encoded by WP_052339199.1.
- ADP + Reduced thioredoxin → DADP + H2O + Oxidized thioredoxin in the cytosol. Ribonucleoside-diphosphate reductase (ADP) (EC 1.17.4.1), encoded by WP_040951538.1 or WP_040952973.1.
- ATP + DAMP ⇌ ADP + DADP in the cytosol. Deoxyadenylate kinase (EC 2.7.4.3), encoded by WP_040951152.1 or WP_040953104.1.
- ATP + DADP ⇌ ADP + DATP in the cytosol. Nucleoside-diphosphate kinase (ATP:dADP) (EC 2.7.4.6), encoded by WP_040951187.1.
- DATP + H+ + H2O → DITP + Ammonium in the cytosol. DATP amine hydrolysis (spontaneous), spontaneous (no gene).
- DITP + H2O → DIMP + H+ + Diphosphate in the cytosol. Nucleoside triphosphate pyrophosphorylase (ditp) (EC 3.6.1.66), encoded by WP_040953046.1 or WP_052339451.1.
- DIMP + H2O → Deoxyinosine + Phosphate in the cytosol. 5'-nucleotidase (dIMP), encoded by WP_040952624.1.
- DATP + H2O → DAMP + H+ + Diphosphate in the cytosol. Nucleoside triphosphate pyrophosphorylase (datp) (EC 3.6.1.19), encoded by WP_040953046.1.
- DAMP + H2O → Deoxyadenosine + Phosphate in the cytosol. 5'-nucleotidase (dAMP) (EC 3.1.3.89), encoded by WP_040952624.1 or WP_052339570.1 or WP_052339644.1.
- Deoxyadenosine + H+ + H2O → Deoxyinosine + Ammonium in the cytosol. Deoxyadenosine deaminase (EC 3.5.4.4), encoded by WP_040951405.1 or WP_040951789.1.
- GDP + Reduced thioredoxin → DGDP + H2O + Oxidized thioredoxin in the cytosol. Ribonucleoside-diphosphate reductase (GDP) (EC 1.17.4.1), encoded by WP_040951538.1 or WP_040952973.1.
- ATP + DGDP ⇌ ADP + DGTP in the cytosol. Nucleoside-diphosphate kinase (ATP:dGDP) (EC 2.7.4.6), encoded by WP_040951187.1.
- DGTP + H2O → DGMP + H+ + Diphosphate in the cytosol. Nucleoside triphosphate pyrophosphorylase (dgtp) (EC 3.6.1.19), encoded by WP_040953046.1.
- DGMP + H2O → Deoxyguanosine + Phosphate in the cytosol. 5'-nucleotidase (dGMP) (EC 3.1.3.89), encoded by WP_040952624.1 or WP_052339570.1 or WP_052339644.1.
- DGTP + H2O → Deoxyguanosine + Inorganic triphosphate in the cytosol. Nucleoside triphosphate tripolyhydrolase (EC 3.1.5.1), encoded by WP_040951406.1.
- Reduced thioredoxin + UDP → DUDP + H2O + Oxidized thioredoxin in the cytosol. Ribonucleoside-diphosphate reductase (UDP) (EC 1.17.4.1), encoded by WP_040951538.1 or WP_040952973.1.
- ATP + Reduced thioredoxin → DATP + H2O + Oxidized thioredoxin in the cytosol. Ribonucleoside triphosphate reductase  ATP (EC 1.17.4.2), encoded by WP_040949132.1 or WP_040951784.1.
- GTP + Reduced thioredoxin → DGTP + H2O + Oxidized thioredoxin in the cytosol. Ribonucleoside triphosphate reductase  GTP (EC 1.17.4.2), encoded by WP_040949132.1 or WP_040951784.1.

Subsystem: Nucleotide Salvage Pathway